AA32G00604 targets
Aethionema arabicum, PlantRegMap

Method: promoter scan with the factor's binding motif, no further support

Genes with the motif in their promoter (459):
AA102G00013, AA102G00014, AA102G00015, AA102G00111, AA102G00138, AA102G00139, AA102G00158, AA102G00159, AA102G00278, AA102G00334, AA105G00039, AA108G00005, AA10G00042, AA10G00048, AA10G00074, AA10G00119, AA10G00148, AA10G00328, AA10G00367, AA10G00436, AA10G00464, AA10G00465, AA114G00009, AA1165G00002, AA116G00007,
AA116G00014, AA1173G00002, AA1188G00002, AA118G00014, AA118G00026, AA118G00029, AA118G00043, AA118G00063, AA119G00002, AA119G00018, AA119G00024, AA11G00112, AA121G00010, AA121G00013, AA1237G00001, AA123G00061, AA123G00066, AA123G00128, AA1268G00001, AA128G00005, AA12G00064, AA131G00012, AA131G00072, AA134G00036, AA136G00002,
AA13G00065, AA13G00066, AA13G00084, AA13G00136, AA1455G00002, AA147G00001, AA148G00002, AA14G00009, AA150G00004, AA153G00001, AA155G00006, AA157G00011, AA15G00039, AA15G00059, AA15G00071, AA15G00100, AA15G00135, AA15G00166, AA15G00169, AA15G00194, AA15G00268, AA169G00011, AA16G00023, AA16G00041, AA16G00048,
AA16G00102, AA16G00108, AA16G00109, AA170G00003, AA176G00005, AA17G00093, AA17G00099, AA17G00134, AA18G00019, AA18G00020, AA18G00114, AA18G00144, AA18G00171, AA18G00199, AA1941G00001, AA198G00022, AA19G00037, AA19G00174, AA19G00367, AA19G00445, AA1G00030, AA1G00045, AA1G00117, AA1G00146, AA1G00180,
AA200G00002, AA209G00002, AA219G00008, AA21G00036, AA21G00100, AA21G00183, AA21G00252, AA21G00353, AA21G00358, AA21G00390, AA221G00006, AA221G00007, AA222G00002, AA227G00003, AA22G00021, AA22G00022, AA22G00060, AA22G00099, AA22G00115, AA23G00044, AA23G00051, AA23G00059, AA23G00068, AA23G00090, AA253G00004,
AA25G00041, AA25G00075, AA25G00084, AA263G00003, AA26G00081, AA26G00134, AA26G00172, AA26G00342, AA26G00343, AA26G00398, AA26G00435, AA26G00494, AA26G00614, AA26G00642, AA26G00665, AA26G00703, AA26G00804, AA273G00001, AA279G00002, AA27G00014, AA27G00015, AA287G00001, AA287G00003, AA28G00026, AA29G00006,
AA29G00035, AA29G00183, AA29G00251, AA29G00258, AA29G00309, AA2G00078, AA2G00194, AA2G00215, AA305G00007, AA309G00004, AA30G00020, AA30G00046, AA30G00172, AA30G00231, AA30G00285, AA30G00379, AA31G00188, AA31G00285, AA31G00333, AA31G00352, AA31G00386, AA31G00448, AA31G00468, AA31G00545, AA31G00546,
AA31G00555, AA31G00603, AA31G00632, AA31G00693, AA31G00741, AA31G00781, AA31G00813, AA31G00831, AA31G00860, AA31G00872, AA32G00129, AA32G00239, AA32G00288, AA32G00305, AA32G00322, AA32G00331, AA32G00444, AA32G00479, AA32G00527, AA32G00540, AA32G00558, AA32G00559, AA32G00628, AA32G00736, AA32G00742,
AA32G00743, AA32G00836, AA32G00870, AA32G00900, AA32G00904, AA32G00916, AA32G00938, AA32G01093, AA32G01120, AA32G01139, AA32G01144, AA32G01147, AA32G01206, AA33G00035, AA33G00053, AA33G00074, AA33G00183, AA33G00201, AA33G00217, AA33G00240, AA33G00299, AA36G00026, AA36G00056, AA375G00001, AA37G00011,
AA37G00089, AA37G00134, AA37G00148, AA37G00157, AA37G00178, AA397G00001, AA399G00002, AA39G00009, AA39G00032, AA39G00072, AA39G00085, AA39G00087, AA39G00101, AA39G00180, AA39G00191, AA39G00367, AA39G00368, AA39G00375, AA39G00384, AA39G00385, AA39G00427, AA39G00494, AA39G00548, AA39G00560, AA39G00573,
AA39G00574, AA39G00611, AA39G00612, AA39G00714, AA39G00720, AA39G00735, AA39G00806, AA3G00077, AA3G00104, AA3G00259, AA3G00263, AA406G00005, AA40G00165, AA40G00221, AA40G00224, AA40G00225, AA40G00228, AA40G00297, AA40G00381, AA40G00417, AA40G00434, AA40G00583, AA40G00631, AA427G00001, AA42G00044,
AA439G00001, AA43G00001, AA43G00115, AA44G00018, AA44G00034, AA44G00136, AA44G00155, AA44G00213, AA44G00259, AA44G00262, AA44G00263, AA44G00274, AA44G00297, AA44G00318, AA44G00359, AA44G00360, AA44G00364, AA44G00377, AA44G00390, AA44G00427, AA44G00428, AA44G00502, AA44G00538, AA44G00559, AA44G00683,
AA454G00002, AA455G00001, AA45G00028, AA46G00166, AA46G00204, AA48G00022, AA48G00023, AA49G00019, AA4G00041, AA4G00097, AA4G00105, AA4G00176, AA4G00180, AA4G00233, AA4G00300, AA4G00316, AA51G00036, AA529G00004, AA52G00056, AA53G00332, AA53G00356, AA53G00380, AA53G00392, AA53G00437, AA53G00570,
AA53G00717, AA53G00718, AA53G00730, AA53G00750, AA53G00771, AA53G00819, AA53G00847, AA53G00856, AA53G00858, AA53G00859, AA53G01071, AA53G01108, AA53G01138, AA53G01221, AA53G01222, AA53G01223, AA53G01224, AA53G01340, AA53G01390, AA53G01403, AA54G00015, AA54G00028, AA54G00103, AA54G00125, AA54G00141,
AA54G00178, AA54G00221, AA54G00356, AA54G00369, AA54G00392, AA54G00407, AA54G00413, AA55G00009, AA55G00057, AA55G00060, AA55G00067, AA578G00001, AA57G00065, AA57G00152, AA57G00187, AA57G00195, AA57G00208, AA57G00351, AA57G00445, AA57G00500, AA58G00013, AA58G00014, AA5G00131, AA5G00192, AA5G00197,
AA5G00214, AA5G00275, AA606G00001, AA60G00079, AA60G00102, AA60G00202, AA60G00291, AA61G00072, AA61G00170, AA61G00251, AA61G00252, AA61G00403, AA61G00426, AA61G00520, AA61G00527, AA61G00580, AA61G00635, AA61G00641, AA61G00674, AA61G00685, AA626G00002, AA62G00015, AA63G00027, AA658G00001, AA65G00025,
AA65G00050, AA65G00085, AA65G00152, AA65G00210, AA65G00371, AA666G00001, AA66G00022, AA67G00017, AA681G00001, AA68G00020, AA69G00030, AA6G00009, AA6G00185, AA6G00270, AA72G00003, AA746G00001, AA79G00036, AA7G00020, AA7G00066, AA81G00044, AA83G00011, AA83G00024, AA87G00047, AA87G00076, AA87G00097,
AA87G00288, AA87G00289, AA87G00319, AA87G00320, AA87G00344, AA88G00014, AA8G00019, AA8G00052, AA8G00058, AA8G00084, AA8G00166, AA8G00208, AA8G00266, AA8G00335, AA8G00352, AA93G00075, AA93G00089, AA93G00150, AA93G00192, AA93G00193, AA94G00018, AA96G00049, AA96G00051, AA96G00130, AA96G00169,
AA96G00170, AA9G00023, AA9G00033, AA9G00079, AA9G00080, AA9G00109, AA9G00140, AA9G00188, AA9G00194
